Protein lipoylation via endogenous pathway in Corynebacterium crudilactis

Class: Protein modification. Proteins placed by automatic annotation (unreviewed entries).

Sub-pathway: protein N(6)-(lipoyl)lysine from octanoyl-[acyl-carrier-protein]
Step 1 of 2: lipoyl(octanoyl) transferase (EC 2.3.1.181). Genes: lipB (ccrud_09720, A0A172QUX9)
  octanoyl-[ACP] + L-lysyl-[protein] = N(6)-octanoyl-L-lysyl-[protein] + holo-[ACP] + H(+) [RHEA:17665]
Step 2 of 2: lipoyl synthase (EC 2.8.1.8). Genes: lipA (ccrud_09725, A0A172QUR2)
  [[Fe-S] cluster scaffold protein carrying a second [4Fe-4S](2+) cluster] + N(6)-octanoyl-L-lysyl-[protein] + 2 oxidized [2Fe-2S]-[ferredoxin] + 2 S-adenosyl-L-methionine + 4 H(+) = [[Fe-S] cluster scaffold protein] + N(6)-[(R)-dihydrolipoyl]-L-lysyl-[protein] + 4 Fe(3+) + 2 hydrogen sulfide + 2 5'-deoxyadenosine + 2 L-methionine + 2 reduced [2Fe-2S]-[ferredoxin] [RHEA:16585]
